DTTP biosynthesis in Parahoeflea halophila

Class: Pyrimidine metabolism. Proteins placed by automatic annotation (unreviewed entries).

Member: thymidylate synthase (EC 2.1.1.45). Genes: thyA (SAMN05877838_2454, A0A286IE38)
  dUMP + (6R)-5,10-methylene-5,6,7,8-tetrahydrofolate = 7,8-dihydrofolate + dTMP [RHEA:12104]
